L-serine biosynthesis in Streptomyces kaniharaensis

Class: Amino-acid biosynthesis. Proteins placed by automatic annotation (unreviewed entries).

Sub-pathway: L-serine from 3-phospho-D-glycerate
Step 1 of 3: phosphoglycerate dehydrogenase (EC 1.1.1.95); 2-oxoglutarate reductase (EC 1.1.1.399). Genes: F7Q99_18060 (A0A6N7KRA9)
  (2R)-3-phosphoglycerate + NAD(+) = 3-phosphooxypyruvate + NADH + H(+) [RHEA:12641]
  (R)-2-hydroxyglutarate + NAD(+) = 2-oxoglutarate + NADH + H(+) [RHEA:49612]
Step 2 of 3: phosphoserine transaminase (EC 2.6.1.52). Genes: serC (F7Q99_10945, A0A6N7KS17)
  O-phospho-L-serine + 2-oxoglutarate = 3-phosphooxypyruvate + L-glutamate [RHEA:14329]
  4-(phosphooxy)-L-threonine + 2-oxoglutarate = (R)-3-hydroxy-2-oxo-4-phosphooxybutanoate + L-glutamate [RHEA:16573]
Step 3 of 3: phosphoserine phosphatase (EC 3.1.3.3). Genes: serB (F7Q99_20800, A0A6N7KSZ3)
  O-phospho-D-serine + H2O = D-serine + phosphate [RHEA:24873]
  O-phospho-L-serine + H2O = L-serine + phosphate [RHEA:21208]
